DNA replication in Faecalibacterium prausnitzii

Class: Genetic information processing. Proteins placed by automatic annotation (unreviewed entries).

Member: ribonucleoside-diphosphate reductase (EC 1.17.4.1). Genes: nrdB (FPPS064S07_02792, A0A2A7A3R7), nrdE1 (FPPS064S07_02791, A0A564TGX9)
  a 2'-deoxyribonucleoside 5'-diphosphate + [thioredoxin]-disulfide + H2O = a ribonucleoside 5'-diphosphate + [thioredoxin]-dithiol [RHEA:23252]
